One subsystem of AGORA2 Leptotrichia hongkongensis JMUB5056, a genome-scale metabolic model of Leptotrichia hongkongensis JMUB5056, version 2.01: 8 reactions and 8 genes.
Reactions are grouped by the subsystem they have in other AGORA2 strains.

reaction | equation | compartment | EC | gene rule | PMID
3-deoxy-D-arabino-heptulosonate 7-phosphate synthetase | D-Erythrose 4-phosphate + H2O + Phosphoenolpyruvate => 2-Dehydro-3-deoxy-D-arabino-heptonate 7-phosphate + phosphate | cytoplasm | 4.1.2.15 | Leptotrichia_hongkongensis_JMUB5056__.RAST.CDS.396 and unknown genes | -
3-dehydroquinate synthase | 2-Dehydro-3-deoxy-D-arabino-heptonate 7-phosphate => 3-Dehydroquinate + phosphate | cytoplasm | 4.2.3.4 | Leptotrichia_hongkongensis_JMUB5056__.RAST.CDS.400 | -
3-dehydroquinate dehydratase, irreversible | 3-Dehydroquinate => 3-Dehydroshikimate + H2O | cytoplasm | 4.2.1.10 | Leptotrichia_hongkongensis_JMUB5056__.RAST.CDS.1502 | -
shikimate dehydrogenase | 3-Dehydroshikimate + H+ + NADPH <=> NADP+ + Shikimate | cytoplasm | 1.1.1.25 | Leptotrichia_hongkongensis_JMUB5056__.RAST.CDS.1508 | -
shikimate kinase | ATP + Shikimate => ADP + H+ + Shikimate 5-phosphate | cytoplasm | 2.7.1.71 | Leptotrichia_hongkongensis_JMUB5056__.RAST.CDS.1503 | -
3-phosphoshikimate 1-carboxyvinyltransferase | Phosphoenolpyruvate + Shikimate 5-phosphate <=> 5-O-(1-Carboxyvinyl)-3-phosphoshikimate + phosphate | cytoplasm | 2.5.1.19 | Leptotrichia_hongkongensis_JMUB5056__.RAST.CDS.404 | -
chorismate synthase | 5-O-(1-Carboxyvinyl)-3-phosphoshikimate => chorismate + phosphate | cytoplasm | 4.2.3.5 | Leptotrichia_hongkongensis_JMUB5056__.RAST.CDS.406 | -
prephenate dehydratase | H+ + Prephenate => CO2 + H2O + keto-phenylpyruvate | cytoplasm | 4.2.1.51 | Leptotrichia_hongkongensis_JMUB5056__.RAST.CDS.1510 | -

Subsystem: Phenylalanine metabolism